Organism: Stappia taiwanensis. Proteins placed by automatic annotation (unreviewed entries).

Sub-pathway: 1-deoxy-D-xylulose 5-phosphate from D-glyceraldehyde 3-phosphate and pyruvate
Step 1 of 1: 1-deoxy-D-xylulose-5-phosphate synthase (EC 2.2.1.7). Genes: dxs (H1W37_11220, A0A838XUP3)
  D-glyceraldehyde 3-phosphate + pyruvate + H(+) = 1-deoxy-D-xylulose 5-phosphate + CO2 [RHEA:12605]

Pathway: 1-deoxy-D-xylulose 5-phosphate biosynthesis (metabolic intermediate biosynthesis) in Stappia taiwanensis.
